Organism: Homo sapiens
Evidence: text mining, prediction, high-throughput screens or automatic expansion of pathway diagrams; not curated as such by hand

Text-mined or predicted regulation:
1. EGR1 (Early growth response protein 1) regulates transcription of [this gene product] [PAZAR, DoRothEA confidence D; PMID 20690147]
2. Transcription factors without a cited paper, each regulates transcription of [this gene product]: CEBPA [HOCOMOCO, PAZAR, DoRothEA confidence C]; CTCF, E2F1, ESR1, FOS, FOXA1, SOX2, STAT1, ZNF263 [PAZAR, DoRothEA confidence D]; PRDM14 [ReMap, DoRothEA confidence D]

Intercellular roles and location: intracellular

Target: DMBX1
Identifier: Q8NFW5
Protein name: Diencephalon/mesencephalon homeobox protein 1